Photosynthesis > photophosphorylation > photosystem I > PS-I complex > component PsaE
Carpinus fangiana, MapMan bin assignment (PLAZA 5.0)

Identifier: 1.1.4.2.5
Parent bin: Photosynthesis > photophosphorylation > photosystem I > PS-I complex

Genes assigned to this bin (1):
- Cfa002510
